One subsystem of EMBL GEMs Desulfovibrio magneticus RS 1, a genome-scale metabolic model of Desulfovibrio magneticus RS 1: 12 reactions and 17 genes.
The model file names no subsystems; reactions are grouped by the subsystem or pathway that their identifiers have in BiGG, VMH, KEGG or MetaCyc, so a group may be only a fragment of its pathway.

reaction | equation | compartment | EC | gene rule | PMID
D-alanine-D-alanine dipeptidase | D-Alanyl-D-alanine + H2O -> 2 D-Alanine | cytosol | 3.4.13.22 | WP_012750072.1 | -
Murein D,D-endopeptidase (murein4px4px4p) (periplasm) | H2O + Three disacharide linked murein units (tetrapeptide crosslinked tetrapeptide (A2pm->D-ala) & tetrapeptide corsslinked tetrapeptide (A2pm->D-ala)) (middle of chain) -> Three disacharide linked murein units (tetrapeptide crosslinked tetrapeptide (A2pm->D-ala), one uncrosslinked tetrapaptide) (middle of chain) | periplasm | - | - | -
Murein lytic transglycosylase (murein4px4p4p) (periplasm) | Three disacharide linked murein units (tetrapeptide crosslinked tetrapeptide (A2pm->D-ala), one uncrosslinked tetrapaptide) (middle of chain) -> N-Acetyl-D-glucosamine(anhydrous)N-Acetylmuramyl-tetrapeptide + Two disacharide linked murein units, tetrapeptide corsslinked tetrapeptide (A2pm->D-ala) (middle of chain) | periplasm | - | WP_012750204.1 or WP_012750251.1 or WP_015862011.1 or WP_015862868.1 or WP_043601067.1 or WP_043601078.1 | -
N-Acetyl-D-glucosamine(anhydrous)N-Acetylmuramyl-tetrapeptide amidase (periplasm) | N-Acetyl-D-glucosamine(anhydrous)N-Acetylmuramyl-tetrapeptide + H2O -> L-alanine-D-glutamate-meso-2,6-diaminoheptanedioate-D-alanine + N-Acetyl-D-glucosamine(anhydrous)N-Acetylmuramic acid | periplasm | - | WP_015860444.1 or WP_015860849.1 or WP_015862944.1 | -
Tetrapeptide L,D-carboxypeptidase (periplasm) | L-alanine-D-glutamate-meso-2,6-diaminoheptanedioate-D-alanine + H2O -> L-alanine-D-glutamate-meso-2,6-diaminoheptanedioate + D-Alanine | periplasm | - | - | -
Murein D,D-endopeptidase (murein4px4p) (periplasm) | H2O + Two disacharide linked murein units, tetrapeptide corsslinked tetrapeptide (A2pm->D-ala) (middle of chain) -> Two linked disacharide tetrapeptide murein units (uncrosslinked, middle of chain) | periplasm | - | - | -
Murein lytic transglycosylase (murein4p4p) (periplasm) | Two linked disacharide tetrapeptide murein units (uncrosslinked, middle of chain) -> 2 N-Acetyl-D-glucosamine(anhydrous)N-Acetylmuramyl-tetrapeptide | periplasm | - | WP_012750204.1 or WP_012750251.1 or WP_015862011.1 or WP_015862868.1 or WP_043601067.1 or WP_043601078.1 | -
Murein L,D-endopeptidase (murein3px3p) (periplasm) | H2O + Two disacharide linked murein units, tripeptide crosslinked tripeptide (A2pm->A2pm) (middle of chain) -> Two linked disacharide tripeptide murein units (uncrosslinked, middle of chain) | periplasm | - | WP_015860766.1 or WP_015861123.1 or WP_015861341.1 or WP_015861464.1 or WP_015862466.1 or WP_015862929.1 or WP_043600807.1 | -
Murein lytic transglycosylase (murein3p3p) (periplasm) | Two linked disacharide tripeptide murein units (uncrosslinked, middle of chain) -> 2 N-Acetyl-D-glucosamine(anhydrous)N-Acetylmuramyl-tripeptide | periplasm | - | WP_012750204.1 or WP_012750251.1 or WP_015862011.1 or WP_015862868.1 or WP_043601067.1 or WP_043601078.1 | -
N-Acetyl-D-glucosamine(anhydrous)N-Acetylmuramyl-tripeptide amidase (periplasm) | N-Acetyl-D-glucosamine(anhydrous)N-Acetylmuramyl-tripeptide + H2O -> L-alanine-D-glutamate-meso-2,6-diaminoheptanedioate + N-Acetyl-D-glucosamine(anhydrous)N-Acetylmuramic acid | periplasm | - | WP_015860444.1 or WP_015860849.1 or WP_015862944.1 | -
Murein L,D-endopeptidase (murein5px3p) (periplasm) | H2O + Two disacharide linked murein units, pentapeptide corsslinked tripeptide (A2pm->A2pm) (middle of chain) -> Two linked disacharide pentapeptide and tripeptide murein units (uncrosslinked, middle of chain) | periplasm | - | WP_015860766.1 or WP_015861123.1 or WP_015861341.1 or WP_015861464.1 or WP_015862466.1 or WP_015862929.1 or WP_043600807.1 | -
Murein lytic transglycosylase (murein4p3p) (periplasm) | Two linked disacharide tetrapeptide and tripeptide murein units (uncrosslinked, middle of chain) -> N-Acetyl-D-glucosamine(anhydrous)N-Acetylmuramyl-tripeptide + N-Acetyl-D-glucosamine(anhydrous)N-Acetylmuramyl-tetrapeptide | periplasm | - | WP_012750204.1 or WP_012750251.1 or WP_015862011.1 or WP_015862868.1 or WP_043601067.1 or WP_043601078.1 | -

Genes: WP_015860444.1, WP_015860849.1, WP_015862944.1, WP_012750072.1, WP_015860766.1, WP_015861123.1, WP_015861341.1, WP_015861464.1, WP_015862466.1, WP_015862929.1, WP_043600807.1, WP_012750204.1, WP_012750251.1, WP_015862011.1, WP_015862868.1, WP_043601067.1, WP_043601078.1

Subsystem: Murein Recycling